PpGpp biosynthesis in Flavimobilis soli

Class: Purine metabolism. Proteins placed by automatic annotation (unreviewed entries).

Sub-pathway: ppGpp from GTP
Step 1 of 2: GTP diphosphokinase (EC 2.7.6.5). Genes: ATL41_0362 (A0A2A9E9D0)
  GTP + ATP = guanosine 3'-diphosphate 5'-triphosphate + AMP [RHEA:22088]
